Pathway: Cyanoamino acid metabolism - Roseobacter litoralis
KEGG pathway rli00460
Organism: Roseobacter litoralis (Prokaryotes > Bacteria > Alphaproteobacteria > Roseobacter)
Derived from the reference map by orthology, which does not show that the pathway is active here.
Class: Metabolism > Metabolism of other amino acids

Reactions
- Formamide => Ammonia. Formamide + H2O <=> Formate + Ammonia (R00524, EC 3.5.1.49). Catalysed by formamidase: fmdA (RLO149_c009550), amiF (RLO149_c040080).
- 3-Cyano-L-alanine => gamma-Glutamyl-beta-cyanoalanine. 3-Cyano-L-alanine + L-Glutamate <=> gamma-Glutamyl-beta-cyanoalanine + H2O (R03970, EC 2.3.2.2). Catalysed by gamma-glutamyltranspeptidase / glutathione hydrolase: ggt1 (RLO149_c013130), ggt2 (RLO149_c027940), RLO149_c039180.
- 3-Aminopropiononitrile => gamma-Glutamyl-beta-aminopropiononitrile. 3-Aminopropiononitrile + L-Glutamate <=> gamma-Glutamyl-beta-aminopropiononitrile + H2O (R03971, EC 2.3.2.2). Catalysed by gamma-glutamyltranspeptidase / glutathione hydrolase: ggt1, ggt2, RLO149_c039180.
- Dhurrin => (S)-4-Hydroxymandelonitrile. Dhurrin + H2O <=> (S)-4-Hydroxymandelonitrile + beta-D-Glucose (R10035, EC 3.2.1.21). Catalysed by beta-glucosidase: bglA (RLO149_c021770).
- Glycine <=> L-Serine. 5,10-Methylenetetrahydrofolate + Glycine + H2O <=> Tetrahydrofolate + L-Serine (R00945, EC 2.1.2.1). Catalysed by glycine hydroxymethyltransferase: glyA1 (RLO149_c004470), glyA2 (RLO149_c036790).
- Prunasin => Mandelonitrile. Prunasin + H2O <=> Mandelonitrile + D-Glucose (R02558, EC 3.2.1.21). Catalysed by beta-glucosidase: bglA.
- Amygdalin => Prunasin. Prunasin + D-Glucose <=> Amygdalin + H2O (R02985, EC 3.2.1.21). Catalysed by beta-glucosidase: bglA.
- Lotaustralin => (2R)-2-Hydroxy-2-methylbutanenitrile. Lotaustralin + H2O <=> (2R)-2-Hydroxy-2-methylbutanenitrile + beta-D-Glucose (R10039, EC 3.2.1.21). Catalysed by beta-glucosidase: bglA.
- Linamarin => Acetone cyanohydrin. Linamarin + H2O <=> Acetone cyanohydrin + beta-D-Glucose (R10040, EC 3.2.1.21). Catalysed by beta-glucosidase: bglA.
